MapMan bin: Multi-process regulation > Programmed Cell Death (PCD) system > PCD regulatory protein (LSD/LOL)
Species: Gossypium hirsutum
Database: MapMan bin assignment (PLAZA 5.0)
Identifier: 27.2.1
Parent bin: Multi-process regulation > Programmed Cell Death (PCD) system

Genes assigned to this bin (12):
Gohir.A05G111400 Gohir.A05G161900 Gohir.A06G202300 Gohir.A08G157800 Gohir.A10G004900 Gohir.A12G209100 Gohir.D05G111800 Gohir.D05G164700 Gohir.D06G219400 Gohir.D08G178100 Gohir.D10G004900 Gohir.D12G211800
